# Photosynthesis > photophosphorylation > chlororespiration > NADH dehydrogenase-like (NDH) complex > assembly and maintenance > Cpn60 chaperonin heterodimer

Organism: Lotus japonicus
Source: MapMan bin assignment (PLAZA 5.0)

Photosynthesis > photophosphorylation > chlororespiration > NADH dehydrogenase-like (NDH) complex > assembly and maintenance > Cpn60 chaperonin heterodimer > subunit alpha (2):
- Lj3g0018755
- Lj4g0017078

Photosynthesis > photophosphorylation > chlororespiration > NADH dehydrogenase-like (NDH) complex > assembly and maintenance > Cpn60 chaperonin heterodimer > subunit beta (2):
Lj2g0002855 Lj3g0023835

Identifier: 1.1.8.1.6.2
Parent bin: Photosynthesis > photophosphorylation > chlororespiration > NADH dehydrogenase-like (NDH) complex > assembly and maintenance
Child terms with annotated genes: Photosynthesis > photophosphorylation > chlororespiration > NADH dehydrogenase-like (NDH) complex > assembly and maintenance > Cpn60 chaperonin heterodimer > subunit alpha (2); Photosynthesis > photophosphorylation > chlororespiration > NADH dehydrogenase-like (NDH) complex > assembly and maintenance > Cpn60 chaperonin heterodimer > subunit beta (2)
